Organism: Carica papaya
Source: PlantRegMap
Method: promoter scan with the factor's binding motif, no further support

Genes with the motif in their promoter (191):
evm.TU.supercontig_64.128, evm.TU.supercontig_23.41, evm.TU.supercontig_1.64, evm.TU.supercontig_17.238, evm.TU.supercontig_86.33, evm.TU.supercontig_0.128, evm.TU.supercontig_10.207, evm.TU.supercontig_50.69, evm.TU.supercontig_28.69, evm.TU.supercontig_15.20, evm.TU.supercontig_95.14, evm.TU.supercontig_13.1, evm.TU.supercontig_16.93, evm.TU.supercontig_3.360, evm.TU.supercontig_314.3, evm.TU.supercontig_47.26, evm.TU.supercontig_2.207, evm.TU.supercontig_11.150, evm.TU.supercontig_117.29, evm.TU.supercontig_94.47, evm.TU.supercontig_181.8, evm.TU.supercontig_27.176, evm.TU.supercontig_65.51, evm.TU.contig_46888, evm.TU.supercontig_54.29,
evm.TU.supercontig_2.312, evm.TU.supercontig_25.111, evm.TU.supercontig_116.41, evm.TU.supercontig_484.1, evm.TU.contig_34472, evm.TU.supercontig_48.196, evm.TU.supercontig_77.95, evm.TU.supercontig_90.18, evm.TU.supercontig_24.74, evm.TU.supercontig_2136.1, evm.TU.supercontig_19.245, evm.TU.supercontig_4.120, evm.TU.supercontig_247.1, evm.TU.supercontig_245.2, evm.TU.contig_36099, evm.TU.contig_39115, evm.TU.supercontig_43.147, evm.TU.supercontig_59.17, evm.TU.supercontig_19.283, evm.TU.supercontig_71.8, evm.TU.supercontig_64.20, evm.TU.supercontig_80.49, evm.TU.supercontig_41.34, evm.TU.supercontig_20.166, evm.TU.supercontig_176.6,
evm.TU.supercontig_5.70, evm.TU.supercontig_190.6, evm.TU.supercontig_8.300, evm.TU.supercontig_1.377, evm.TU.supercontig_65.120, evm.TU.supercontig_22.1, evm.TU.supercontig_3.130, evm.TU.supercontig_92.59, evm.TU.supercontig_31.35, evm.TU.supercontig_64.141, evm.TU.supercontig_524.1, evm.TU.supercontig_0.11, evm.TU.supercontig_67.4, evm.TU.supercontig_51.52, evm.TU.supercontig_130.50, evm.TU.supercontig_138.12, evm.TU.supercontig_40.46, evm.TU.supercontig_23.146, evm.TU.supercontig_253.1, evm.TU.supercontig_75.57, evm.TU.supercontig_30.143, evm.TU.supercontig_131.78, evm.TU.supercontig_176.24, evm.TU.supercontig_28.109, evm.TU.supercontig_26.261,
evm.TU.supercontig_109.40, evm.TU.supercontig_3.99, evm.TU.supercontig_6.52, evm.TU.supercontig_244.2, evm.TU.supercontig_1463.1, evm.TU.supercontig_182.21, evm.TU.supercontig_679.1, evm.TU.supercontig_4.190, evm.TU.supercontig_8.256, evm.TU.supercontig_47.79, evm.TU.supercontig_1481.3, evm.TU.supercontig_13.87, evm.TU.supercontig_211.33, evm.TU.supercontig_111.26, evm.TU.contig_35370, evm.TU.supercontig_205.30, evm.TU.supercontig_178.3, evm.TU.supercontig_3.476, evm.TU.supercontig_115.4, evm.TU.supercontig_228.2, evm.TU.supercontig_12.53, evm.TU.supercontig_9.167, evm.TU.supercontig_216.20, evm.TU.supercontig_2.84, evm.TU.supercontig_9.190,
evm.TU.supercontig_18.203, evm.TU.supercontig_24.46, evm.TU.supercontig_30.87, evm.TU.supercontig_6.90, evm.TU.supercontig_113.49, evm.TU.supercontig_41.93, evm.TU.supercontig_3055.1, evm.TU.contig_33695, evm.TU.supercontig_33.104, evm.TU.supercontig_10.86, evm.TU.supercontig_188.6, gevm.TU.contig_26340.3, evm.TU.supercontig_42.112, evm.TU.supercontig_7.91, evm.TU.supercontig_183.28, evm.TU.supercontig_18.190, evm.TU.contig_30780, evm.TU.supercontig_146.60, evm.TU.supercontig_86.52, evm.TU.supercontig_42.84, evm.TU.supercontig_11.149, evm.TU.supercontig_250.9, evm.TU.supercontig_8.44, evm.TU.supercontig_120.11, evm.TU.supercontig_214.6,
evm.TU.supercontig_129.63, evm.TU.supercontig_23.134, evm.TU.contig_44110, evm.TU.contig_31881, evm.TU.supercontig_26.35, evm.TU.supercontig_1.265, evm.TU.supercontig_32.72, evm.TU.supercontig_86.55, evm.TU.supercontig_531.3, evm.TU.supercontig_27.100, evm.TU.supercontig_6.237, evm.TU.supercontig_938.2, evm.TU.supercontig_759.1, evm.TU.supercontig_65.5, evm.TU.supercontig_1889.2, evm.TU.supercontig_28.149, evm.TU.supercontig_10.210, evm.TU.supercontig_2.127, evm.TU.supercontig_81.142, evm.TU.supercontig_52.13, evm.TU.supercontig_27.156, evm.TU.supercontig_640.1, evm.TU.supercontig_1197.2, evm.TU.supercontig_129.20, evm.TU.supercontig_993.1,
evm.TU.supercontig_29.180, evm.TU.supercontig_15.19, evm.TU.supercontig_55.46, evm.TU.supercontig_31.59, evm.TU.supercontig_573.2, evm.TU.supercontig_27.60, evm.TU.supercontig_100.7, evm.TU.supercontig_14.157, evm.TU.contig_36768, evm.TU.supercontig_27.129, evm.TU.supercontig_250.10, evm.TU.supercontig_114.12, evm.TU.supercontig_17.171, evm.TU.supercontig_999.3, evm.TU.supercontig_131.3, evm.TU.supercontig_205.3, evm.TU.supercontig_608.4, evm.TU.supercontig_48.206, evm.TU.supercontig_90.37, evm.TU.supercontig_33.55, evm.TU.supercontig_720.2, evm.TU.supercontig_1437.1, evm.TU.supercontig_10.213, evm.TU.supercontig_67.11, evm.TU.supercontig_135.17,
evm.TU.supercontig_37.202, evm.TU.supercontig_114.50, evm.TU.supercontig_153.13, evm.TU.supercontig_66.107, evm.TU.supercontig_8.183, evm.TU.supercontig_7.153, evm.TU.supercontig_3.133, evm.TU.supercontig_55.76, evm.TU.supercontig_369.6, evm.TU.supercontig_211.35, gevm.TU.contig_30825.3, evm.TU.supercontig_37.146, gevm.TU.contig_24415.9, evm.TU.supercontig_64.67, evm.TU.supercontig_78.48, evm.TU.supercontig_37.203

Regulon: evm.TU.supercontig_92.99 targets
